A KEGG organism pathway
Organism: Kwoniella botswanensis (Eukaryotes > Fungi > Basidiomycetes > Tremellomycetes)
Derived from the reference map by orthology, which does not show that the pathway is active here.
Only part of this genome's gene assignments is listed here.

Genes
  L199_006143 (90017127): RuvB-like protein 1 [K04499; EC 5.6.2.4]
  L199_002179 (90013166): histone deacetylase 1/2 [K06067; EC 3.5.1.98]
  L199_002637 (90013623): histone deacetylase 1/2 [K06067; EC 3.5.1.98]
  L199_005443 (90016427): histone deacetylase 1/2 [K06067; EC 3.5.1.98]
  L199_001459 (90012446): transformation/transcription domain-associated protein [K08874]
  L199_002810 (90013796): histone H2A [K11251]
  L199_008638 (90019622): histone H2A [K11251]
  L199_008294 (90019278): histone acetyltransferase HTATIP [K11304; EC 2.3.1.48]
  L199_006345 (90017329): SWI/SNF-related matrix-associated actin-dependent regulator of chromatin subfamily C [K11649]
  L199_001142 (90012129): SWI/SNF-related matrix-associated actin-dependent regulator of chromatin subfamily A member 5 [K11654; EC 5.6.2.-]
  L199_007404 (90018388): bromodomain adjacent to zinc finger domain protein 1A [K11655]

This pathway is ATP-dependent chromatin remodeling - Kwoniella botswanensis.
KEGG pathway kbo03082
Class: Genetic Information Processing > Chromosome
